Organism: Rhizoclosmatium globosum. Proteins placed by automatic annotation (unreviewed entries).

Other members. Genes: BCR33DRAFT_714177 (A0A1Y2CQ63)

Pathway: FMN biosynthesis (cofactor biosynthesis) in Rhizoclosmatium globosum.
